Protein modification > targeting peptide maturation > endomembrane system > SPC endoplasmic signal peptidase complex > component SPCs3
Quercus lobata, MapMan bin assignment (PLAZA 5.0)

Identifier: 18.11.1.1.4
Parent bin: Protein modification > targeting peptide maturation > endomembrane system > SPC endoplasmic signal peptidase complex

Genes assigned to this bin (5):
- QL06p003940
- LOC115979407 (signal peptidase complex subunit 3B-like)
- QL03p004799
- QL03p004652
- QL09p026108
